Organism: Beta vulgaris subsp. vulgaris
Source: MapMan bin assignment (MapMan store resource 534)

Genes assigned to this bin (1):
- bv6_131700_qcyi

MapMan bin: Cellular respiration > oxidative phosphorylation > NADH dehydrogenase complex > non-core modules > beta subcomplex > component NDUFB7/B18
Identifier: 2.4.1.4.2.6
Parent bin: Cellular respiration > oxidative phosphorylation > NADH dehydrogenase complex > non-core modules > beta subcomplex
